Bacterial secretion system - Litchfieldia suaedae
KEGG pathway csua03070
Organism: Litchfieldia suaedae (Prokaryotes > Bacteria > Bacilli > Litchfieldia)
Derived from the reference map by orthology, which does not show that the pathway is active here.
Class: Environmental Information Processing > Membrane transport

Gram-negative bacteria secrete a wide range of proteins whose functions include biogenesis of organelles, such as pilli and flagella, nutrient acquisition, virulence, and efflux of drugs and other toxins. Six distinct secretion systems have been shown to mediate protein export through the inner and outer membranes of Gram-negative bacteria. These pathways are highly conserved throughout the Gram-negative bacterial species. In Gram-positive bacteria, secreted proteins are commonly translocated across the single membrane by the Sec pathway or the two-arginine (Tat) pathway.

Genes
* secE (IM538_00655): preprotein translocase subunit SecE [K03073]
* secY (IM538_00830): preprotein translocase subunit SecY [K03076]
* IM538_01350: sec-independent protein translocase protein TatA [K03116]
* tatC (IM538_01355): twin-arginine translocase subunit TatC [K03118]
* IM538_02160: sec-independent protein translocase protein TatA [K03116]
* tatC (IM538_02165): twin-arginine translocase subunit TatC [K03118]
* IM538_08495: sec-independent protein translocase protein TatA [K03116]
* ftsY (IM538_10690): signal recognition particle-docking protein FtsY [K03110]
* ffh (IM538_10700): signal recognition particle protein [K03106; EC 3.6.5.4]
* secDF (IM538_17880): protein translocase subunit SecDF [K12257]
* yajC (IM538_17910): preprotein translocase subunit YajC [K03210]
* secG (IM538_20770): preprotein translocase subunit SecG [K03075]
* secA (IM538_21150): preprotein translocase subunit SecA [K03070; EC 7.4.2.8]
* secA2 (IM538_21425): accessory Sec system translocase SecA2 [K03070; EC 7.4.2.8]
* yidC (IM538_22245): membrane protein insertase YidC [K03217]
* yidC (IM538_23420): YidC family membrane integrase SpoIIIJ [K03217]

Compounds on the reference map, across all species
ATP
